One subsystem of AGORA2 Bacteroides sartorii JCM 17136, a genome-scale metabolic model of Bacteroides sartorii JCM 17136, version 2.01: 92 reactions and 122 genes.

1. Demand for ATP, Cytosolic
   ATP + H2O -> ADP + H+ + phosphate  (cytosol)

2. DNA replication
   -> DNA replication  (cytosol)
   Genes: Bacteroides_sartorii_JCM_17136__.RAST.CDS.3451 and Bacteroides_sartorii_JCM_17136__.RAST.CDS.4553 and Bacteroides_sartorii_JCM_17136__.RAST.CDS.4835 and unknown gene and Bacteroides_sartorii_JCM_17136__.RAST.CDS.2176 and (Bacteroides_sartorii_JCM_17136__.RAST.CDS.5447 or Bacteroides_sartorii_JCM_17136__.RAST.CDS.5448) and (Bacteroides_sartorii_JCM_17136__.RAST.CDS.3921 or Bacteroides_sartorii_JCM_17136__.RAST.CDS.3920) and unknown gene and Bacteroides_sartorii_JCM_17136__.RAST.CDS.3851 and Bacteroides_sartorii_JCM_17136__.RAST.CDS.3782 and unknown gene and (Bacteroides_sartorii_JCM_17136__.RAST.CDS.4257 or Bacteroides_sartorii_JCM_17136__.RAST.CDS.4258) and unknown gene and Bacteroides_sartorii_JCM_17136__.RAST.CDS.1854 and unknown genes and (Bacteroides_sartorii_JCM_17136__.RAST.CDS.2375 or Bacteroides_sartorii_JCM_17136__.RAST.CDS.2376) and (Bacteroides_sartorii_JCM_17136__.RAST.CDS.4616 or Bacteroides_sartorii_JCM_17136__.RAST.CDS.4617 or Bacteroides_sartorii_JCM_17136__.RAST.CDS.4615) and Bacteroides_sartorii_JCM_17136__.RAST.CDS.5650 and unknown gene and (Bacteroides_sartorii_JCM_17136__.RAST.CDS.2860 or Bacteroides_sartorii_JCM_17136__.RAST.CDS.1203 or Bacteroides_sartorii_JCM_17136__.RAST.CDS.1249 or Bacteroides_sartorii_JCM_17136__.RAST.CDS.2695 or Bacteroides_sartorii_JCM_17136__.RAST.CDS.2137 or Bacteroides_sartorii_JCM_17136__.RAST.CDS.350 or Bacteroides_sartorii_JCM_17136__.RAST.CDS.3306 or Bacteroides_sartorii_JCM_17136__.RAST.CDS.3331 or Bacteroides_sartorii_JCM_17136__.RAST.CDS.2696 or Bacteroides_sartorii_JCM_17136__.RAST.CDS.291 or Bacteroides_sartorii_JCM_17136__.RAST.CDS.2694 or Bacteroides_sartorii_JCM_17136__.RAST.CDS.351) and Bacteroides_sartorii_JCM_17136__.RAST.CDS.1430 and Bacteroides_sartorii_JCM_17136__.RAST.CDS.2184

3. Protein biosynthesis
   -> Protein biosynthesis  (cytosol)
   Genes: unknown gene and Bacteroides_sartorii_JCM_17136__.RAST.CDS.4090 and Bacteroides_sartorii_JCM_17136__.RAST.CDS.4095 and unknown gene and Bacteroides_sartorii_JCM_17136__.RAST.CDS.539 and Bacteroides_sartorii_JCM_17136__.RAST.CDS.1806 and Bacteroides_sartorii_JCM_17136__.RAST.CDS.4116 and Bacteroides_sartorii_JCM_17136__.RAST.CDS.5741 and Bacteroides_sartorii_JCM_17136__.RAST.CDS.4097 and Bacteroides_sartorii_JCM_17136__.RAST.CDS.2917 and Bacteroides_sartorii_JCM_17136__.RAST.CDS.4092 and Bacteroides_sartorii_JCM_17136__.RAST.CDS.2154 and Bacteroides_sartorii_JCM_17136__.RAST.CDS.4106 and Bacteroides_sartorii_JCM_17136__.RAST.CDS.1939 and Bacteroides_sartorii_JCM_17136__.RAST.CDS.1354 and unknown gene and Bacteroides_sartorii_JCM_17136__.RAST.CDS.4598 and Bacteroides_sartorii_JCM_17136__.RAST.CDS.2153 and Bacteroides_sartorii_JCM_17136__.RAST.CDS.4076 and Bacteroides_sartorii_JCM_17136__.RAST.CDS.4094 and Bacteroides_sartorii_JCM_17136__.RAST.CDS.4088 and Bacteroides_sartorii_JCM_17136__.RAST.CDS.3041 and Bacteroides_sartorii_JCM_17136__.RAST.CDS.4114 and Bacteroides_sartorii_JCM_17136__.RAST.CDS.4080 and Bacteroides_sartorii_JCM_17136__.RAST.CDS.3853 and (Bacteroides_sartorii_JCM_17136__.RAST.CDS.3480 or Bacteroides_sartorii_JCM_17136__.RAST.CDS.3481) and Bacteroides_sartorii_JCM_17136__.RAST.CDS.4081 and Bacteroides_sartorii_JCM_17136__.RAST.CDS.4798 and Bacteroides_sartorii_JCM_17136__.RAST.CDS.4102 and Bacteroides_sartorii_JCM_17136__.RAST.CDS.3590 and (Bacteroides_sartorii_JCM_17136__.RAST.CDS.3156 or Bacteroides_sartorii_JCM_17136__.RAST.CDS.3157) and (Bacteroides_sartorii_JCM_17136__.RAST.CDS.4110 or Bacteroides_sartorii_JCM_17136__.RAST.CDS.4109) and unknown gene and Bacteroides_sartorii_JCM_17136__.RAST.CDS.4087 and Bacteroides_sartorii_JCM_17136__.RAST.CDS.2915 and Bacteroides_sartorii_JCM_17136__.RAST.CDS.2221 and Bacteroides_sartorii_JCM_17136__.RAST.CDS.4103 and Bacteroides_sartorii_JCM_17136__.RAST.CDS.979 and Bacteroides_sartorii_JCM_17136__.RAST.CDS.4105 and Bacteroides_sartorii_JCM_17136__.RAST.CDS.4713 and Bacteroides_sartorii_JCM_17136__.RAST.CDS.4089 and Bacteroides_sartorii_JCM_17136__.RAST.CDS.4098 and Bacteroides_sartorii_JCM_17136__.RAST.CDS.4104 and Bacteroides_sartorii_JCM_17136__.RAST.CDS.4086 and Bacteroides_sartorii_JCM_17136__.RAST.CDS.1938 and Bacteroides_sartorii_JCM_17136__.RAST.CDS.4091 and Bacteroides_sartorii_JCM_17136__.RAST.CDS.4100 and Bacteroides_sartorii_JCM_17136__.RAST.CDS.1937 and Bacteroides_sartorii_JCM_17136__.RAST.CDS.2754 and Bacteroides_sartorii_JCM_17136__.RAST.CDS.4535 and Bacteroides_sartorii_JCM_17136__.RAST.CDS.4108 and (Bacteroides_sartorii_JCM_17136__.RAST.CDS.4537 or Bacteroides_sartorii_JCM_17136__.RAST.CDS.4536) and Bacteroides_sartorii_JCM_17136__.RAST.CDS.5440 and Bacteroides_sartorii_JCM_17136__.RAST.CDS.4099 and Bacteroides_sartorii_JCM_17136__.RAST.CDS.1650 and Bacteroides_sartorii_JCM_17136__.RAST.CDS.4096 and (Bacteroides_sartorii_JCM_17136__.RAST.CDS.1584 or Bacteroides_sartorii_JCM_17136__.RAST.CDS.1585) and unknown gene and Bacteroides_sartorii_JCM_17136__.RAST.CDS.1989 and Bacteroides_sartorii_JCM_17136__.RAST.CDS.4079 and Bacteroides_sartorii_JCM_17136__.RAST.CDS.4538 and Bacteroides_sartorii_JCM_17136__.RAST.CDS.1925 and Bacteroides_sartorii_JCM_17136__.RAST.CDS.3485 and Bacteroides_sartorii_JCM_17136__.RAST.CDS.4115 and Bacteroides_sartorii_JCM_17136__.RAST.CDS.4093 and Bacteroides_sartorii_JCM_17136__.RAST.CDS.2916 and Bacteroides_sartorii_JCM_17136__.RAST.CDS.5660 and Bacteroides_sartorii_JCM_17136__.RAST.CDS.190 and Bacteroides_sartorii_JCM_17136__.RAST.CDS.3658 and Bacteroides_sartorii_JCM_17136__.RAST.CDS.4123 and Bacteroides_sartorii_JCM_17136__.RAST.CDS.4101 and Bacteroides_sartorii_JCM_17136__.RAST.CDS.2381 and Bacteroides_sartorii_JCM_17136__.RAST.CDS.3484 and (Bacteroides_sartorii_JCM_17136__.RAST.CDS.1763 or Bacteroides_sartorii_JCM_17136__.RAST.CDS.1762 or Bacteroides_sartorii_JCM_17136__.RAST.CDS.1764) and Bacteroides_sartorii_JCM_17136__.RAST.CDS.3949 and unknown gene and Bacteroides_sartorii_JCM_17136__.RAST.CDS.4078

4. RNA transcription
   -> RNA transcription  (cytosol)
   Genes: Bacteroides_sartorii_JCM_17136__.RAST.CDS.2712 and unknown genes and Bacteroides_sartorii_JCM_17136__.RAST.CDS.4112 and unknown gene and Bacteroides_sartorii_JCM_17136__.RAST.CDS.2185 and Bacteroides_sartorii_JCM_17136__.RAST.CDS.3538 and Bacteroides_sartorii_JCM_17136__.RAST.CDS.4113 and unknown gene and (Bacteroides_sartorii_JCM_17136__.RAST.CDS.3803 or Bacteroides_sartorii_JCM_17136__.RAST.CDS.3802 or Bacteroides_sartorii_JCM_17136__.RAST.CDS.3801) and Bacteroides_sartorii_JCM_17136__.RAST.CDS.1968 and Bacteroides_sartorii_JCM_17136__.RAST.CDS.1803 and Bacteroides_sartorii_JCM_17136__.RAST.CDS.4077

Boundary reactions, cytosol, leaves the system: 4-Hydroxy-benzyl alcohol; 5-deoxyribose.

Boundary reactions, cytosol, both ways: 4,5-dihydroxy-2,3-pentanedione; Produced biomass.

Boundary reactions, extracellular space, both ways: 1,2-Diacyl-sn-glycerol (dioctadecanoyl, n-C18:0); meso-2,6-Diaminoheptanedioate; Acetate; Adenosine; Adenosylcobalamin; L-arabinose; Arabinotriose; benzoate; Benzamide; calcium(2+); Cob(I)alamin; Cob(II)alamin; Cadmium; Chloride; Carbon dioxide; Co2+; chromate; Cu2+; Cytidine; 2-deoxyadenosine; Deoxycytidine; Deoxyguanosine; Deoxyinosine; Deoxyuridine; Fe2+; Fe3+; Formate; Fumarate; D-Galactose; galactitol; D-Galacturonate; glycolaldehyde; D-glucose; D-glucuronate; L-glutamate; Glycerol; Guanosine; Oxidized glutathione; proton; Hydrogen; Water; Hydrogen sulfide; Hg2+; Hypoxanthine; Inosine; Isobutyrate, 2-Methylpropanoate; Isocaproate; Isovalerate, 3-Methylbutanoate; potassium; D-lactate; L-lactate; Lactose; L-leucine; Maltose; mannotriose (beta-1,4); Melibiose; magnesium; Mn2+; Sodium; Ammonium; O2; Ornithine; Lead; Protoheme; hydrogenphosphate; Propionate; Diphosphate; Putrescine; L-Rhamnose; L-serine; Siroheme; sulfate; Spermidine; Succinate; L-threonine; Thymidine; thiosulfate(2-); tetradecanoate (n-C14:0); Urea; Uridine; L-valine; xanthosine; aldehydo-D-xylose; Zinc.

Genes: Bacteroides_sartorii_JCM_17136__.RAST.CDS.3451, Bacteroides_sartorii_JCM_17136__.RAST.CDS.4553, Bacteroides_sartorii_JCM_17136__.RAST.CDS.4835, Bacteroides_sartorii_JCM_17136__.RAST.CDS.2176, Bacteroides_sartorii_JCM_17136__.RAST.CDS.5447, Bacteroides_sartorii_JCM_17136__.RAST.CDS.5448, Bacteroides_sartorii_JCM_17136__.RAST.CDS.3921, Bacteroides_sartorii_JCM_17136__.RAST.CDS.3920, Bacteroides_sartorii_JCM_17136__.RAST.CDS.3851, Bacteroides_sartorii_JCM_17136__.RAST.CDS.3782, Bacteroides_sartorii_JCM_17136__.RAST.CDS.4257, Bacteroides_sartorii_JCM_17136__.RAST.CDS.4258, Bacteroides_sartorii_JCM_17136__.RAST.CDS.1854, Bacteroides_sartorii_JCM_17136__.RAST.CDS.2375, Bacteroides_sartorii_JCM_17136__.RAST.CDS.2376, Bacteroides_sartorii_JCM_17136__.RAST.CDS.4616, Bacteroides_sartorii_JCM_17136__.RAST.CDS.4617, Bacteroides_sartorii_JCM_17136__.RAST.CDS.4615, Bacteroides_sartorii_JCM_17136__.RAST.CDS.5650, Bacteroides_sartorii_JCM_17136__.RAST.CDS.2860, Bacteroides_sartorii_JCM_17136__.RAST.CDS.1203, Bacteroides_sartorii_JCM_17136__.RAST.CDS.1249, Bacteroides_sartorii_JCM_17136__.RAST.CDS.2695, Bacteroides_sartorii_JCM_17136__.RAST.CDS.2137, Bacteroides_sartorii_JCM_17136__.RAST.CDS.350, Bacteroides_sartorii_JCM_17136__.RAST.CDS.3306, Bacteroides_sartorii_JCM_17136__.RAST.CDS.3331, Bacteroides_sartorii_JCM_17136__.RAST.CDS.2696, Bacteroides_sartorii_JCM_17136__.RAST.CDS.291, Bacteroides_sartorii_JCM_17136__.RAST.CDS.2694, Bacteroides_sartorii_JCM_17136__.RAST.CDS.351, Bacteroides_sartorii_JCM_17136__.RAST.CDS.1430, Bacteroides_sartorii_JCM_17136__.RAST.CDS.2184, Bacteroides_sartorii_JCM_17136__.RAST.CDS.4090, Bacteroides_sartorii_JCM_17136__.RAST.CDS.4095, Bacteroides_sartorii_JCM_17136__.RAST.CDS.539, Bacteroides_sartorii_JCM_17136__.RAST.CDS.1806, Bacteroides_sartorii_JCM_17136__.RAST.CDS.4116, Bacteroides_sartorii_JCM_17136__.RAST.CDS.5741, Bacteroides_sartorii_JCM_17136__.RAST.CDS.4097, Bacteroides_sartorii_JCM_17136__.RAST.CDS.2917, Bacteroides_sartorii_JCM_17136__.RAST.CDS.4092, Bacteroides_sartorii_JCM_17136__.RAST.CDS.2154, Bacteroides_sartorii_JCM_17136__.RAST.CDS.4106, Bacteroides_sartorii_JCM_17136__.RAST.CDS.1939, Bacteroides_sartorii_JCM_17136__.RAST.CDS.1354, Bacteroides_sartorii_JCM_17136__.RAST.CDS.4598, Bacteroides_sartorii_JCM_17136__.RAST.CDS.2153, Bacteroides_sartorii_JCM_17136__.RAST.CDS.4076, Bacteroides_sartorii_JCM_17136__.RAST.CDS.4094, Bacteroides_sartorii_JCM_17136__.RAST.CDS.4088, Bacteroides_sartorii_JCM_17136__.RAST.CDS.3041, Bacteroides_sartorii_JCM_17136__.RAST.CDS.4114, Bacteroides_sartorii_JCM_17136__.RAST.CDS.4080, Bacteroides_sartorii_JCM_17136__.RAST.CDS.3853, Bacteroides_sartorii_JCM_17136__.RAST.CDS.3480, Bacteroides_sartorii_JCM_17136__.RAST.CDS.3481, Bacteroides_sartorii_JCM_17136__.RAST.CDS.4081, Bacteroides_sartorii_JCM_17136__.RAST.CDS.4798, Bacteroides_sartorii_JCM_17136__.RAST.CDS.4102, Bacteroides_sartorii_JCM_17136__.RAST.CDS.3590, Bacteroides_sartorii_JCM_17136__.RAST.CDS.3156, Bacteroides_sartorii_JCM_17136__.RAST.CDS.3157, Bacteroides_sartorii_JCM_17136__.RAST.CDS.4110, Bacteroides_sartorii_JCM_17136__.RAST.CDS.4109, Bacteroides_sartorii_JCM_17136__.RAST.CDS.4087, Bacteroides_sartorii_JCM_17136__.RAST.CDS.2915, Bacteroides_sartorii_JCM_17136__.RAST.CDS.2221, Bacteroides_sartorii_JCM_17136__.RAST.CDS.4103, Bacteroides_sartorii_JCM_17136__.RAST.CDS.979, Bacteroides_sartorii_JCM_17136__.RAST.CDS.4105, Bacteroides_sartorii_JCM_17136__.RAST.CDS.4713, Bacteroides_sartorii_JCM_17136__.RAST.CDS.4089, Bacteroides_sartorii_JCM_17136__.RAST.CDS.4098, Bacteroides_sartorii_JCM_17136__.RAST.CDS.4104, Bacteroides_sartorii_JCM_17136__.RAST.CDS.4086, Bacteroides_sartorii_JCM_17136__.RAST.CDS.1938, Bacteroides_sartorii_JCM_17136__.RAST.CDS.4091, Bacteroides_sartorii_JCM_17136__.RAST.CDS.4100, Bacteroides_sartorii_JCM_17136__.RAST.CDS.1937, Bacteroides_sartorii_JCM_17136__.RAST.CDS.2754, Bacteroides_sartorii_JCM_17136__.RAST.CDS.4535, Bacteroides_sartorii_JCM_17136__.RAST.CDS.4108, Bacteroides_sartorii_JCM_17136__.RAST.CDS.4537, Bacteroides_sartorii_JCM_17136__.RAST.CDS.4536, Bacteroides_sartorii_JCM_17136__.RAST.CDS.5440, Bacteroides_sartorii_JCM_17136__.RAST.CDS.4099, Bacteroides_sartorii_JCM_17136__.RAST.CDS.1650, Bacteroides_sartorii_JCM_17136__.RAST.CDS.4096, Bacteroides_sartorii_JCM_17136__.RAST.CDS.1584, Bacteroides_sartorii_JCM_17136__.RAST.CDS.1585, Bacteroides_sartorii_JCM_17136__.RAST.CDS.1989, Bacteroides_sartorii_JCM_17136__.RAST.CDS.4079, Bacteroides_sartorii_JCM_17136__.RAST.CDS.4538, Bacteroides_sartorii_JCM_17136__.RAST.CDS.1925, Bacteroides_sartorii_JCM_17136__.RAST.CDS.3485, Bacteroides_sartorii_JCM_17136__.RAST.CDS.4115, Bacteroides_sartorii_JCM_17136__.RAST.CDS.4093, Bacteroides_sartorii_JCM_17136__.RAST.CDS.2916, Bacteroides_sartorii_JCM_17136__.RAST.CDS.5660, Bacteroides_sartorii_JCM_17136__.RAST.CDS.190, Bacteroides_sartorii_JCM_17136__.RAST.CDS.3658, Bacteroides_sartorii_JCM_17136__.RAST.CDS.4123, Bacteroides_sartorii_JCM_17136__.RAST.CDS.4101, Bacteroides_sartorii_JCM_17136__.RAST.CDS.2381, Bacteroides_sartorii_JCM_17136__.RAST.CDS.3484, Bacteroides_sartorii_JCM_17136__.RAST.CDS.1763, Bacteroides_sartorii_JCM_17136__.RAST.CDS.1762, Bacteroides_sartorii_JCM_17136__.RAST.CDS.1764, Bacteroides_sartorii_JCM_17136__.RAST.CDS.3949, Bacteroides_sartorii_JCM_17136__.RAST.CDS.4078, Bacteroides_sartorii_JCM_17136__.RAST.CDS.2712, Bacteroides_sartorii_JCM_17136__.RAST.CDS.4112, Bacteroides_sartorii_JCM_17136__.RAST.CDS.2185, Bacteroides_sartorii_JCM_17136__.RAST.CDS.3538, Bacteroides_sartorii_JCM_17136__.RAST.CDS.4113, Bacteroides_sartorii_JCM_17136__.RAST.CDS.3803, Bacteroides_sartorii_JCM_17136__.RAST.CDS.3802, Bacteroides_sartorii_JCM_17136__.RAST.CDS.3801, Bacteroides_sartorii_JCM_17136__.RAST.CDS.1968, Bacteroides_sartorii_JCM_17136__.RAST.CDS.1803, Bacteroides_sartorii_JCM_17136__.RAST.CDS.4077

Subsystem: Exchange/demand reaction